1,4-dihydroxy-2-naphthoate biosynthesis in Hallella colorans

Class: Quinol/quinone metabolism. Proteins placed by automatic annotation (unreviewed entries).

Sub-pathway: 1,4-dihydroxy-2-naphthoate from chorismate
Step 2 of 7: 2-succinyl-5-enolpyruvyl-6-hydroxy-3-cyclohexene-1-carboxylic-acid synthase (EC 2.2.1.9). Genes: menD (C7379_11052, A0A2U0U7M9)
  isochorismate + 2-oxoglutarate + H(+) = 5-enolpyruvoyl-6-hydroxy-2-succinyl-cyclohex-3-ene-1-carboxylate + CO2 [RHEA:25593]
Step 6 of 7: 1,4-dihydroxy-2-naphthoyl-CoA synthase (EC 4.1.3.36). Genes: menB (C7379_11053, A0A2U0U7N0)
  2-succinylbenzoyl-CoA + H(+) = 1,4-dihydroxy-2-naphthoyl-CoA + H2O [RHEA:26562]
